One subsystem of EMBL GEMs Streptomyces olivochromogenes DSM 40451, a genome-scale metabolic model of Streptomyces olivochromogenes DSM 40451: 42 reactions and 55 genes.
The model file names no subsystems; reactions are grouped by the subsystem or pathway that their identifiers have in BiGG, VMH, KEGG or MetaCyc, so a group may be only a fragment of its pathway.

1. Acetylornithine deacetylase, EC 3.5.1.16
   N2-Acetyl-L-ornithine + H2O -> Acetate + Ornithine  (cytosol)
   Genes: WP_067365200.1

2. Ornithine carbamoyltransferase, EC 2.1.3.3
   Carbamoyl phosphate + Ornithine <-> L-Citrulline + H+ + Phosphate  (cytosol)
   Genes: WP_067375389.1

3. Argininosuccinate synthase, EC 6.3.4.5
   L-Aspartate + ATP + L-Citrulline -> AMP + N(omega)-(L-Arginino)succinate + H+ + Diphosphate  (cytosol)
   Genes: WP_067365750.1 or WP_067370807.1 or WP_067374970.1

4. Argininosuccinate lyase, EC 4.3.2.1
   N(omega)-(L-Arginino)succinate <-> L-Arginine + Fumarate  (cytosol)
   Genes: WP_067365756.1 or WP_067370807.1 or WP_067374970.1

5. L Arginine pyruvate transaminase, EC 2.6.1.84
   L-Arginine + Pyruvate <-> L-Alanine + 2-Oxoarginine  (cytosol)

6. Oxoarginine decarboxylase, EC 4.1.1.75
   H+ + 2-Oxoarginine -> CO2 + 4-Guanidinobutanal  (cytosol)
   Genes: WP_067361227.1

7. 4 Guanidinobutanoate, EC 1.2.1.54
   H2O + NAD+ + 4-Guanidinobutanal -> 2 H+ + NADH + 4 Guanidinobutanoate  (cytosol)
   Genes: WP_067363094.1

8. 4-Guanidinobutanoate amidinohydrolase, EC 3.5.3.7
   H2O + 4 Guanidinobutanoate -> 4-Aminobutanoate + Urea  (cytosol)
   Genes: WP_067380849.1

9. 4-aminobutyrate transaminase, EC 2.6.1.19
   4-Aminobutanoate + 2-Oxoglutarate -> L-Glutamate + Succinic semialdehyde  (cytosol)
   Genes: WP_067371195.1 or WP_067374057.1

10. N-acetylglutamate synthase, EC 2.3.1.1
   Acetyl-CoA + L-Glutamate -> N-Acetyl-L-glutamate + CoA + H+  (cytosol)
   Genes: WP_054237507.1 or WP_067365711.1

11. Acetylglutamate kinase, EC 2.7.2.8
   N-Acetyl-L-glutamate + ATP -> N-Acetyl-L-glutamyl 5-phosphate + ADP  (cytosol)
   Genes: WP_067365714.1

12. N-acetyl-g-glutamyl-phosphate reductase, EC 1.2.1.38
   N-Acetyl-L-glutamate 5-semialdehyde + NADP+ + Phosphate <-> N-Acetyl-L-glutamyl 5-phosphate + H+ + NADPH  (cytosol)
   Genes: WP_067365708.1

13. Acetylornithine transaminase, EC 2.6.1.11
   N2-Acetyl-L-ornithine + 2-Oxoglutarate <-> N-Acetyl-L-glutamate 5-semialdehyde + L-Glutamate  (cytosol)
   Genes: WP_067361255.1 or WP_067365717.1 or WP_067374057.1

14. N-acetylornithine deacetylase
   N-Acetyl-L-glutamate 5-semialdehyde + H2O -> Acetate + L-Glutamate 5-semialdehyde  (cytosol)
   Genes: WP_067365200.1

15. L-glutamate 5-semialdehyde dehydratase (spontaneous)
   L-Glutamate 5-semialdehyde -> 1-Pyrroline-5-carboxylate + H+ + H2O  (cytosol)
   Genes: none (spontaneous)

16. 1-pyrroline-5-carboxylate dehydrogenase, EC 1.5.1.12
   1-Pyrroline-5-carboxylate + 2 H2O + NAD+ -> L-Glutamate + H+ + NADH  (cytosol)
   Genes: WP_067370925.1 or WP_067384785.1

17. Glutamate 5-kinase, EC 2.7.2.11
   ATP + L-Glutamate -> ADP + L-Glutamate 5-phosphate  (cytosol)
   Genes: WP_067370030.1

18. Glutamate-5-semialdehyde dehydrogenase, EC 1.2.1.41
   L-Glutamate 5-phosphate + H+ + NADPH -> L-Glutamate 5-semialdehyde + NADP+ + Phosphate  (cytosol)
   Genes: WP_067370024.1

19. Glutamate 5 semialdehyde dehydrogenase, EC 1.2.1.41
   L-Glutamate 5-phosphate + H+ + NADH -> L-Glutamate 5-semialdehyde + NAD+ + Phosphate  (cytosol)
   Genes: WP_067370024.1

20. 2-keto-4-methylthiobutyrate transamination, EC 2.6.1.5, 2.6.1.57
   L-Glutamate + 2-keto-4-methylthiobutyrate -> 2-Oxoglutarate + L-Methionine  (cytosol)
   Genes: WP_067377464.1

21. Ornithine transaminase, EC 2.6.1.13
   2-Oxoglutarate + Ornithine -> L-Glutamate + L-Glutamate 5-semialdehyde  (cytosol)
   Genes: WP_067366750.1 or WP_079064747.1

22. Putrescine Transaminase, EC 2.6.1.82
   2-Oxoglutarate + Putrescine -> 4-Aminobutanal + L-Glutamate  (cytosol)
   Genes: WP_079064747.1

23. Aminobutyraldehyde dehydrogenase, EC 1.2.1.3
   4-Aminobutanal + H2O + NAD+ -> 4-Aminobutanoate + 2 H+ + NADH  (cytosol)
   Genes: WP_054233636.1 or WP_054235337.1 or WP_067373749.1 or WP_079065465.1

24. Pyrroline-5-carboxylate reductase, EC 1.5.1.2
   1-Pyrroline-5-carboxylate + 2 H+ + NADPH -> NADP+ + L-Proline  (cytosol)
   Genes: WP_067373583.1

25. Proline dehydrogenase, EC 1.5.99.8
   FAD + L-Proline -> 1-Pyrroline-5-carboxylate + FADH2 + H+  (cytosol)
   Genes: WP_067370923.1 or WP_067384785.1

26. Pyrroline-5-carboxylate reductase(nadh), EC 1.5.99.8
   1-Pyrroline-5-carboxylate + 2 H+ + NADH -> NAD+ + L-Proline  (cytosol)
   Genes: WP_067373583.1

27. Gamma-hydroxybutyrate dehydrogenase (NADH), EC 1.1.1.61
   H+ + NADH + Succinic semialdehyde <-> Gamma-hydroxybutyrate + NAD+  (cytosol)
   Genes: WP_079065804.1

28. Succinate-semialdehyde dehydrogenase (NAD), EC 1.2.1.24
   H2O + NAD+ + Succinic semialdehyde -> 2 H+ + NADH + Succinate  (cytosol)
   Genes: WP_067380623.1 or WP_067382191.1 or (WP_067366917.1 and WP_067378654.1)

29. Succinate-semialdehyde dehydrogenase (NADP), EC 1.2.1.79
   H2O + NADP+ + Succinic semialdehyde -> 2 H+ + NADPH + Succinate  (cytosol)
   Genes: WP_067365106.1 or WP_067366917.1 or WP_067371202.1 or WP_067374757.1 or WP_067378654.1 or WP_067382191.1 or (WP_067366917.1 and WP_067378654.1)

30. Ornithine cyclodeaminase, EC 4.3.1.12
   Ornithine -> Ammonium + L-Proline  (cytosol)
   Genes: WP_067361696.1 or WP_067374922.1 or WP_067382540.1 or WP_067385363.1

31. Ornithine Decarboxylase, EC 4.1.1.17
   H+ + Ornithine -> CO2 + Putrescine  (cytosol)
   Genes: WP_096240557.1

32. Spermidine synthase, EC 2.5.1.16
   S-Adenosylmethioninamine + Putrescine -> 5-Methylthioadenosine + H+ + Spermidine  (cytosol)
   Genes: WP_067368795.1 or WP_067374130.1

33. Methylthioadenosine nucleosidase, EC 3.2.2.9
   5-Methylthioadenosine + H2O -> 5-Methylthio-D-ribose + Adenine  (cytosol)
   Genes: WP_067372447.1

34. 5-methylthioribose kinase, EC 2.7.1.100
   5-Methylthio-D-ribose + ATP -> ADP + H+ + 5-Methylthio-5-deoxy-D-ribose 1-phosphate  (cytosol)
   Genes: WP_067365302.1

35. 5-methylthioribose-1-phosphate isomerase, EC 5.3.1.23
   5-Methylthio-5-deoxy-D-ribose 1-phosphate <-> 5-Methylthio-5-deoxy-D-ribulose 1-phosphate  (cytosol)
   Genes: WP_067365278.1 or WP_067380016.1

36. 5-Methylthio-5-deoxy-D-ribulose 1-phosphate dehydratase, EC 4.2.1.109
   5-Methylthio-5-deoxy-D-ribulose 1-phosphate -> H2O + 2,3-diketo-5-methylthio-1-phosphopentane  (cytosol)
   Genes: WP_067365283.1

37. 2,3-diketo-5-methylthio-1-phosphopentane degradation reaction
   H2O + O2 + 2,3-diketo-5-methylthio-1-phosphopentane -> Formate + 2 H+ + Phosphate + 2-keto-4-methylthiobutyrate  (cytosol)

38. 5  methylthioadenosine phosphorylase, EC 2.4.2.28
   5-Methylthioadenosine + Phosphate -> Adenine + 5-Methylthio-5-deoxy-D-ribose 1-phosphate  (cytosol)
   Genes: WP_067376549.1

39. Adenosylmethionine decarboxylase, EC 4.1.1.50
   S-Adenosyl-L-methionine + H+ -> S-Adenosylmethioninamine + CO2  (cytosol)

40. Agmatinase, EC 3.5.3.11
   Agmatine + H2O -> Putrescine + Urea  (cytosol)
   Genes: WP_067380849.1

41. Aminopeptidase (pro-gly)
   H2O + L-Prolinylglycine -> Glycine + L-Proline  (cytosol)
   Genes: WP_067363506.1 or WP_067369350.1

42. Carbamoyl-phosphate synthase (glutamine-hydrolysing), EC 6.3.5.5
   2 ATP + L-Glutamine + H2O + Bicarbonate -> 2 ADP + Carbamoyl phosphate + L-Glutamate + 2 H+ + Phosphate  (cytosol)
   Genes: WP_067366025.1 or WP_067366028.1

Genes: WP_067371195.1, WP_067374057.1, WP_054233636.1, WP_054235337.1, WP_067373749.1, WP_079065465.1, WP_067365714.1, WP_054237507.1, WP_067365711.1, WP_067365200.1, WP_067361255.1, WP_067365717.1, WP_067380849.1, WP_067365708.1, WP_067363506.1, WP_067369350.1, WP_067365756.1, WP_067370807.1, WP_067374970.1, WP_067365750.1, WP_067366025.1, WP_067366028.1, WP_067370024.1, WP_067363094.1, WP_079065804.1, WP_067370030.1, WP_067365283.1, WP_067372447.1, WP_067376549.1, WP_067365278.1, WP_067380016.1, WP_067365302.1, WP_067361227.1, WP_067375389.1, WP_067361696.1, WP_067374922.1, WP_067382540.1, WP_067385363.1, WP_096240557.1, WP_067366750.1, WP_079064747.1, WP_067370925.1, WP_067384785.1, WP_067373583.1, WP_067370923.1, WP_067368795.1, WP_067374130.1, WP_067380623.1, WP_067382191.1, WP_067366917.1, WP_067378654.1, WP_067365106.1, WP_067371202.1, WP_067374757.1, WP_067377464.1

Subsystem: Arginine and proline metabolism